Fatty acid biosynthesis in Rathayibacter caricis DSM 15933

Class: Lipid metabolism. Proteins placed by automatic annotation (unreviewed entries).

Member: beta-ketoacyl-[acyl-carrier-protein] synthase III (EC 2.3.1.180). Genes: fabH (C1I63_12910, A0A2T4UVT6)
  malonyl-[ACP] + acetyl-CoA + H(+) = 3-oxobutanoyl-[ACP] + CO2 + CoA [RHEA:12080]
Member: beta-ketoacyl-[acyl-carrier-protein] synthase I (EC 2.3.1.41); beta-ketoacyl-[acyl-carrier-protein] synthase II (EC 2.3.1.179). Genes: C1I63_12900 (A0A2T4UVV1)
  a fatty acyl-[ACP] + malonyl-[ACP] + H(+) = a 3-oxoacyl-[ACP] + holo-[ACP] + CO2 [RHEA:22836]
  (9Z)-hexadecenoyl-[ACP] + malonyl-[ACP] + H(+) = 3-oxo-(11Z)-octadecenoyl-[ACP] + holo-[ACP] + CO2 [RHEA:55040]
Other members. Genes: acpP (C1I63_12905, A0A2T4UVW4)
